# Carbapenem biosynthesis - Stutzerimonas zhaodongensis
KEGG pathway pzd00332
Organism: Stutzerimonas zhaodongensis (Prokaryotes > Bacteria > other Gammaproteobacteria > Stutzerimonas)
Genes are placed on KEGG's reference pathway by orthology. The organism may not use every step.
Class: Metabolism > Biosynthesis of other secondary metabolites

Reactions
L-Glutamate => L-Glutamyl 5-phosphate. ATP + L-Glutamate <=> ADP + L-Glutamyl 5-phosphate (R00239, EC 2.7.2.11). Catalysed by glutamate 5-kinase: proB (KQ248_00300).
L-Glutamyl 5-phosphate => L-Glutamate 5-semialdehyde. L-Glutamate 5-semialdehyde + Orthophosphate + NADP+ <=> L-Glutamyl 5-phosphate + NADPH + H+ (R03313, EC 1.2.1.41). Catalysed by glutamate-5-semialdehyde dehydrogenase: KQ248_07685.
